Organism: Solibaculum mannosilyticum 12CBH8, genome GCF_015140235.1 (Clostridia); 10 of 16 orthologous groups of one pathway present.

- RsmA, 16S rRNA A1518 and A1519 N6-dimethyltransferase RsmA/KsgA/DIM1 (COG0030; EC 2.1.1.182): C12CBH8_RS02895 (WP_246441664.1, 284 aa)
  adenosine(1518)/adenosine(1519) in 16S rRNA + 4 S-adenosyl-L-methionine = N(6)-dimethyladenosine(1518)/N(6)-dimethyladenosine(1519) in 16S rRNA + 4 S-adenosyl-L-homocysteine + 4 H(+)
- RsmB, 16S rRNA C967 or C1407 C5-methylase, RsmB/RsmF family (COG0144; EC 2.1.1.176): C12CBH8_RS03855 (WP_246441693.1, 455 aa)
  cytidine(967) in 16S rRNA + S-adenosyl-L-methionine = 5-methylcytidine(967) in 16S rRNA + S-adenosyl-L-homocysteine + H(+)
- RsmD, 16S rRNA G966 N2-methylase RsmD (COG0742; EC 2.1.1.171): C12CBH8_RS03490 (WP_090266753.1, 180 aa)
  guanosine(966) in 16S rRNA + S-adenosyl-L-methionine = N(2)-methylguanosine(966) in 16S rRNA + S-adenosyl-L-homocysteine + H(+)
- RsmG, 16S rRNA G527 N7-methylase RsmG (COG0357; EC 2.1.1.170): C12CBH8_RS11505 (WP_215533272.1, 237 aa)
  guanosine(527) in 16S rRNA + S-adenosyl-L-methionine = N(7)-methylguanosine(527) in 16S rRNA + S-adenosyl-L-homocysteine
- RmsH, 16S rRNA C1402 N4-methylase RsmH (COG0275; EC 2.1.1.199): C12CBH8_RS07940 (WP_090264213.1, 311 aa)
  cytidine(1402) in 16S rRNA + S-adenosyl-L-methionine = N(4)-methylcytidine(1402) in 16S rRNA + S-adenosyl-L-homocysteine + H(+)
- RsmI, 16S rRNA C1402 (ribose-2'-O) methylase RsmI (COG0313; EC 2.1.1.198): C12CBH8_RS02535 (WP_215533469.1, 279 aa)
  cytidine(1402) in 16S rRNA + S-adenosyl-L-methionine = 2'-O-methylcytidine(1402) in 16S rRNA + S-adenosyl-L-homocysteine + H(+)
- RimM, 16S rRNA maturation factor RimM (COG0806): C12CBH8_RS03465 (WP_090266765.1, 170 aa)
- RsuA, 16S rRNA U516 or 23S rRNA U2605 pseudouridylate synthase RsuA (COG1187; EC 5.4.99.19): C12CBH8_RS03790 (WP_215533571.1, 254 aa), C12CBH8_RS11285 (WP_215533259.1, 247 aa)
  uridine(516) in 16S rRNA = pseudouridine(516) in 16S rRNA
- Nop10, rRNA maturation protein Nop10 (COG2260): C12CBH8_RS09025 (WP_090264593.1, 146 aa)
- YbeY, 16S rRNA maturation RNase YbeY (COG0319): C12CBH8_RS01115 (WP_090264127.1, 169 aa)
Not found in this genome: RsmC (COG2813), RsmE (COG1385), IMP4 (COG2136), Tsr3 (COG2042), GAR1 (COG3277), RlmE (COG0293)

Pathway or system: 16S rRNA modification.
